Serotonin biosynthesis in Nothobranchius furzeri

Class: Aromatic compound metabolism. Proteins placed by automatic annotation (unreviewed entries).

Sub-pathway: serotonin from L-tryptophan
Step 1 of 2: tryptophan 5-monooxygenase (EC 1.14.16.4). Genes: TPH1 (A0A1A8TXP4), LOC107381938 (A0A8C6KUW4)
  (6R)-L-erythro-5,6,7,8-tetrahydrobiopterin + L-tryptophan + O2 = 5-hydroxy-L-tryptophan + (4aS,6R)-4a-hydroxy-L-erythro-5,6,7,8-tetrahydrobiopterin [RHEA:16709]
